Pathway: Atrazine degradation - Mycolicibacterium mageritense
KEGG pathway mmat00791
Organism: Mycolicibacterium mageritense (Prokaryotes > Bacteria > Actinomycetota > Mycolicibacterium)
The steps and any description are KEGG's general ones. This genome's genes are matched to them by orthology.
Class: Metabolism > Xenobiotics biodegradation and metabolism

Reactions:
  Urea => CO2. Urea + H2O <=> CO2 + 2 Ammonia (R00131, EC 3.5.1.5). Catalysed by urease subunit alpha: ureC1 (MMAGJ_11850), ureC (MMAGJ_66580); urease subunit beta: ureB (MMAGJ_66590); urease subunit gamma: ureA (MMAGJ_66600); urease subunit gamma/beta: ureAB (MMAGJ_11840).
  Urea => Urea-1-carboxylate. ATP + Urea + HCO3- <=> ADP + Orthophosphate + Urea-1-carboxylate (R00774, EC 6.3.4.6). Catalysed by urea/guanidine carboxylase: MMAGJ_51190.
  Urea-1-carboxylate => CO2. Urea-1-carboxylate + H2O <=> 2 CO2 + 2 Ammonia (R00005, EC 3.5.1.54). Catalysed by allophanate hydrolase: atzF (MMAGJ_51200).
  Urea => HCO3-. Urea + 2 H2O <=> HCO3- + 2 Ammonia (R13420, EC 3.5.1.5). Catalysed by urease subunit alpha: ureC1, ureC; urease subunit beta: ureB; urease subunit gamma: ureA; urease subunit gamma/beta: ureAB.
  ATP + Guanidine + HCO3- <=> ADP + Orthophosphate + Carboxyguanidine (R13626, EC 6.3.4.26). Catalysed by urea/guanidine carboxylase: MMAGJ_51190.
